One subsystem of EMBL GEMs Bacillus aidingensis DSM 18341, a genome-scale metabolic model of Bacillus aidingensis DSM 18341: 7 reactions and 5 genes.
The model file names no subsystems; reactions are grouped by the subsystem or pathway that their identifiers have in BiGG, VMH, KEGG or MetaCyc, so a group may be only a fragment of its pathway.

reaction | equation | compartment | EC | gene rule | PMID
Allantoinase | Allantoin + H2O -> Allantoate + H+ | cytosol | 3.5.2.5 | WP_035711896.1 or WP_051302086.1 | -
Nitrate reductase (Menaquinol-8) (periplasm) | Menaquinol 8 [cytosol] + Nitrate [periplasm] -> Menaquinone 8 [cytosol] + H2O [periplasm] + Nitrite [periplasm] | several | 1.7.99.4 | - | -
Nitrite Reductase (Ubiquinole-8, periplasm) | 3 Ubiquinol-8 [cytosol] + 2 H+ [periplasm] + Nitrite [periplasm] -> 3 Ubiquinone-8 [cytosol] + 2 H2O [periplasm] + Ammonium [periplasm] | several | - | - | -
Nitric oxide dioxygenase | NADH + 2 Nitric oxide + 2 O2 -> H+ + NAD+ + 2 Nitrate | cytosol | 1.14.12.17 | WP_026699880.1 | -
Ferredoxin-nitrate reductase | 2 H+ + Nitrate + 2 Reduced ferredoxin -> H2O + Nitrite + 2 Oxidized ferredoxin | cytosol | 1.7.7.2 | WP_026702227.1 | -
Nitric oxide dioxygenase | NADPH + 2 Nitric oxide + 2 O2 -> H+ + NADP+ + 2 Nitrate | cytosol | 1.14.12.17 | WP_026699880.1 | -
Ureidoglycolate hydrolase | 2 H+ + H2O + (-)-Ureidoglycolate -> CO2 + Glyoxylate + 2 Ammonium | cytosol | 3.5.3.19 | WP_026702564.1 | -

Subsystem: Nitrogen metabolism